# Nutrient uptake > sulfur assimilation

Organism: Galdieria sulphuraria
Source: MapMan bin assignment (Mercator4 X4, Ensembl Plants 39)

Nutrient uptake > sulfur assimilation > sulfate assimilation (4):
Gasu_42650, Gasu_09200, Gasu_27710, Gasu_08490

Nutrient uptake > sulfur assimilation > sulfite detoxification (1):
- Gasu_55380 (sulfite oxidase)

Identifier: 25.2
Parent bin: Nutrient uptake
Child terms with annotated genes: Nutrient uptake > sulfur assimilation > sulfate assimilation (4); Nutrient uptake > sulfur assimilation > sulfite detoxification (1)
